Organism: Capsella grandiflora
Source: PlantRegMap
Method: promoter motif matches that lie in conserved elements or pass the FunTFBS conservation filter

Targets with a functional binding site (FunTFBS) (64):
Cagra.1659s0013, Cagra.0133s0022, Cagra.0716s0006, Cagra.0917s0068, Cagra.1383s0086, Cagra.3954s0014, Cagra.1696s0036, Cagra.0635s0006, Cagra.1696s0035, Cagra.0925s0076, Cagra.0690s0057, Cagra.4408s0003, Cagra.1508s0147, Cagra.0635s0007, Cagra.2117s0061, Cagra.3812s0003, Cagra.0578s0025, Cagra.1399s0004, Cagra.0050s0021, Cagra.1301s0010, Cagra.0338s0024, Cagra.0926s0019, Cagra.1226s0060, Cagra.0946s0026, Cagra.0096s0072,
Cagra.1262s0041, Cagra.1399s0003, Cagra.3126s0008, Cagra.3706s0055, Cagra.1508s0136, Cagra.4440s0012, Cagra.1451s0011, Cagra.2968s0015, Cagra.0133s0023, Cagra.1361s0016, Cagra.0925s0062, Cagra.12609s0003, Cagra.1670s0023, Cagra.1822s0001, Cagra.4395s0074, Cagra.0635s0034, Cagra.1226s0059, Cagra.4395s0023, Cagra.4396s0032, Cagra.2026s0012, Cagra.1211s0016, Cagra.1671s0127, Cagra.0380s0074, Cagra.0635s0033, Cagra.0418s0016,
Cagra.0596s0001, Cagra.2381s0003, Cagra.1062s0017, Cagra.0897s0053, Cagra.2104s0007, Cagra.5641s0048, Cagra.0301s0105, Cagra.1961s0069, Cagra.15036s0063, Cagra.1189s0041, Cagra.1725s0076, Cagra.0239s0002, Cagra.0179s0024, Cagra.0736s0041

Targets with a motif in a conserved element (542):
Cagra.1961s0097, Cagra.3373s0052, Cagra.1629s0062, Cagra.6622s0007, Cagra.0698s0020, Cagra.10840s0003, Cagra.1742s0045, Cagra.0418s0023, Cagra.1157s0024, Cagra.6197s0015, Cagra.6777s0023, Cagra.1642s0029, Cagra.3514s0012, Cagra.1226s0015, Cagra.0417s0004, Cagra.0568s0142, Cagra.0926s0046, Cagra.0824s0058, Cagra.1637s0003, Cagra.0716s0026, Cagra.1642s0010, Cagra.2662s0006, Cagra.8632s0012, Cagra.0003s0005, Cagra.0993s0004,
Cagra.2519s0034, Cagra.8320s0002, Cagra.3519s0005, Cagra.1390s0015, Cagra.9908s0003, Cagra.20869s0004, Cagra.1914s0032, Cagra.2771s0007, Cagra.4553s0016, Cagra.1301s0007, Cagra.4003s0017, Cagra.0316s0001, Cagra.0764s0001, Cagra.0342s0029, Cagra.1968s0143, Cagra.0094s0027, Cagra.2350s0001, Cagra.8967s0012, Cagra.3217s0008, Cagra.15036s0015, Cagra.4091s0032, Cagra.16778s0003, Cagra.6952s0005, Cagra.1415s0011, Cagra.2622s0051,
Cagra.2151s0008, Cagra.1671s0243, Cagra.3782s0013, Cagra.0682s0003, Cagra.3834s0008, Cagra.1968s0033, Cagra.0844s0026, Cagra.0483s0060, Cagra.4395s0146, Cagra.0993s0001, Cagra.10445s0004, Cagra.10840s0019, Cagra.0909s0017, Cagra.0114s0034, Cagra.0812s0005, Cagra.0888s0029, Cagra.2438s0042, Cagra.0909s0035, Cagra.2493s0002, Cagra.3055s0011, Cagra.2637s0018, Cagra.0608s0014, Cagra.0787s0004, Cagra.0684s0047, Cagra.0712s0033,
Cagra.3132s0018, Cagra.9281s0002, Cagra.1981s0004, Cagra.0698s0023, Cagra.0612s0079, Cagra.1150s0012, Cagra.10399s0010, Cagra.0007s0084, Cagra.1671s0240, Cagra.0277s0026, Cagra.1777s0011, Cagra.3025s0010, Cagra.1013s0009, Cagra.0086s0033, Cagra.2240s0004, Cagra.0483s0058, Cagra.1317s0003, Cagra.0004s0002, Cagra.23298s0002, Cagra.0824s0086, Cagra.0631s0003, Cagra.18121s0004, Cagra.4894s0013, Cagra.5163s0012, Cagra.2848s0080,
Cagra.0094s0015, Cagra.6722s0004, Cagra.0808s0010, Cagra.0736s0016, Cagra.11598s0009, Cagra.0664s0030, Cagra.7662s0001, Cagra.1838s0014, Cagra.0882s0002, Cagra.2897s0015, Cagra.0154s0023, Cagra.4894s0028, Cagra.2230s0008, Cagra.6942s0020, Cagra.1365s0111, Cagra.1642s0105, Cagra.0380s0018, Cagra.2418s0010, Cagra.2641s0021, Cagra.4395s0048, Cagra.0568s0070, Cagra.1968s0137, Cagra.1873s0012, Cagra.0566s0016, Cagra.0495s0056,
Cagra.9514s0004, Cagra.0568s0075, Cagra.0922s0011, Cagra.4082s0011, Cagra.4395s0116, Cagra.1671s0290, Cagra.1504s0067, Cagra.10175s0001, Cagra.0210s0006, Cagra.6624s0033, Cagra.0114s0072, Cagra.2515s0025, Cagra.1637s0004, Cagra.3834s0011, Cagra.0487s0016, Cagra.0993s0008, Cagra.0799s0044, Cagra.3356s0051, Cagra.2231s0006, Cagra.2350s0011, Cagra.0268s0023, Cagra.0434s0051, Cagra.0210s0004, Cagra.2692s0042, Cagra.6296s0003,
Cagra.0897s0093, Cagra.9514s0005, Cagra.6254s0034, Cagra.1772s0019, Cagra.8005s0009, Cagra.6160s0021, Cagra.3527s0068, Cagra.3519s0027, Cagra.1189s0005, Cagra.3519s0014, Cagra.0268s0008, Cagra.0084s0056, Cagra.1427s0007, Cagra.1914s0011, Cagra.1968s0034, Cagra.0096s0040, Cagra.0568s0069, Cagra.1696s0015, Cagra.1517s0045, Cagra.0239s0077, Cagra.5641s0032, Cagra.0686s0036, Cagra.0402s0009, Cagra.2774s0002, Cagra.10085s0001,
Cagra.2552s0027, Cagra.1202s0001, Cagra.2098s0038, Cagra.1917s0019, Cagra.0228s0063, Cagra.1561s0057, Cagra.4849s0015, Cagra.0922s0004, Cagra.4082s0025, Cagra.1013s0018, Cagra.3356s0029, Cagra.2767s0007, Cagra.0716s0079, Cagra.2350s0005, Cagra.5641s0058, Cagra.2350s0039, Cagra.1838s0009, Cagra.7286s0009, Cagra.1036s0070, Cagra.6745s0013, Cagra.4031s0052, Cagra.2235s0034, Cagra.9536s0025, Cagra.1595s0002, Cagra.0605s0064,
Cagra.4538s0006, Cagra.3467s0033, Cagra.2117s0055, Cagra.5070s0001, Cagra.6942s0004, Cagra.4395s0080, Cagra.3519s0025, Cagra.4082s0007, Cagra.2519s0025, Cagra.3364s0017, Cagra.1681s0059, Cagra.1264s0014, Cagra.5013s0006, Cagra.2515s0034, Cagra.0878s0006, Cagra.2175s0020, Cagra.1642s0036, Cagra.3356s0032, Cagra.1361s0009, Cagra.1850s0033, Cagra.7250s0006, Cagra.0147s0016, Cagra.0824s0049, Cagra.0430s0056, Cagra.5118s0029,
Cagra.6357s0007, Cagra.1036s0051, Cagra.1008s0001, Cagra.1013s0002, Cagra.1383s0082, Cagra.1690s0003, Cagra.1225s0007, Cagra.1671s0291, Cagra.4396s0064, Cagra.2468s0005, Cagra.3262s0016, Cagra.0167s0002, Cagra.1629s0007, Cagra.4082s0024, Cagra.0568s0163, Cagra.6845s0055, Cagra.1533s0003, Cagra.2350s0033, Cagra.22847s0001, Cagra.23907s0014, Cagra.1671s0028, Cagra.0897s0087, Cagra.3501s0145, Cagra.3756s0007, Cagra.1629s0084,
Cagra.6034s0007, Cagra.1655s0003, Cagra.2495s0030, Cagra.1226s0002, Cagra.3264s0016, Cagra.3166s0026, Cagra.0686s0076, Cagra.1131s0023, Cagra.0301s0096, Cagra.5249s0010, Cagra.1642s0094, Cagra.1508s0138, Cagra.0568s0241, Cagra.0179s0040, Cagra.0434s0050, Cagra.2374s0055, Cagra.1671s0007, Cagra.2240s0037, Cagra.3264s0015, Cagra.21079s0009, Cagra.3166s0011, Cagra.3641s0011, Cagra.9490s0018, Cagra.5059s0005, Cagra.4091s0015,
Cagra.3782s0002, Cagra.0925s0078, Cagra.0834s0043, Cagra.2238s0078, Cagra.0568s0023, Cagra.2306s0018, Cagra.6133s0021, Cagra.2350s0059, Cagra.10348s0002, Cagra.4396s0011, Cagra.6133s0030, Cagra.3519s0010, Cagra.0104s0025, Cagra.0635s0028, Cagra.0430s0057, Cagra.1365s0034, Cagra.6981s0001, Cagra.2920s0004, Cagra.5650s0009, Cagra.6617s0002, Cagra.4082s0005, Cagra.6981s0003, Cagra.0534s0019, Cagra.7242s0001, Cagra.15036s0014,
Cagra.0568s0013, Cagra.1777s0009, Cagra.0993s0023, Cagra.0380s0028, Cagra.1961s0065, Cagra.2494s0002, Cagra.2925s0023, Cagra.0635s0043, Cagra.0062s0040, Cagra.2383s0002, Cagra.2968s0010, Cagra.0239s0052, Cagra.0925s0007, Cagra.1262s0004, Cagra.6333s0007, Cagra.3356s0074, Cagra.1508s0125, Cagra.1772s0023, Cagra.1415s0010, Cagra.3568s0003, Cagra.1226s0010, Cagra.1772s0033, Cagra.0483s0059, Cagra.0605s0112, Cagra.1912s0006,
Cagra.9598s0006, Cagra.0062s0041, Cagra.2007s0015, Cagra.10840s0002, Cagra.20869s0002, Cagra.1225s0124, Cagra.9566s0003, Cagra.2622s0049, Cagra.1043s0038, Cagra.3418s0001, Cagra.2515s0026, Cagra.1111s0004, Cagra.0645s0024, Cagra.0891s0021, Cagra.4306s0011, Cagra.4237s0011, Cagra.1517s0015, Cagra.4348s0010, Cagra.10510s0002, Cagra.0926s0008, Cagra.8452s0003, Cagra.1226s0026, Cagra.1796s0006, Cagra.0248s0097, Cagra.3598s0004,
Cagra.0380s0083, Cagra.0147s0015, Cagra.0094s0028, Cagra.0123s0002, Cagra.1850s0013, Cagra.4395s0208, Cagra.3356s0050, Cagra.6952s0012, Cagra.4235s0006, Cagra.5133s0002, Cagra.4153s0009, Cagra.1671s0275, Cagra.0605s0035, Cagra.1889s0012, Cagra.0228s0008, Cagra.1618s0007, Cagra.6160s0009, Cagra.3839s0002, Cagra.2231s0013, Cagra.3823s0013, Cagra.2097s0024, Cagra.4153s0010, Cagra.0796s0014, Cagra.0834s0047, Cagra.0534s0035,
Cagra.5341s0004, Cagra.0891s0020, Cagra.2614s0002, Cagra.1511s0001, Cagra.1891s0017, Cagra.2310s0007, Cagra.1629s0060, Cagra.16435s0005, Cagra.1561s0055, Cagra.6160s0020, Cagra.2179s0003, Cagra.2515s0039, Cagra.0487s0015, Cagra.2310s0003, Cagra.0248s0096, Cagra.2350s0069, Cagra.3514s0007, Cagra.5249s0030, Cagra.4031s0024, Cagra.3706s0031, Cagra.1517s0025, Cagra.3373s0055, Cagra.0495s0038, Cagra.2494s0003, Cagra.1194s0042,
Cagra.1111s0003, Cagra.3807s0046, Cagra.5641s0057, Cagra.7055s0005, Cagra.1752s0002, Cagra.0154s0015, Cagra.4894s0018, Cagra.15036s0027, Cagra.0342s0050, Cagra.1085s0051, Cagra.9536s0024, Cagra.2897s0023, Cagra.4909s0021, Cagra.13237s0005, Cagra.4456s0006, Cagra.1036s0002, Cagra.0787s0009, Cagra.3198s0003, Cagra.9598s0002, Cagra.1968s0108, Cagra.2117s0006, Cagra.1838s0018, Cagra.1085s0031, Cagra.4440s0007, Cagra.2235s0013,
Cagra.4290s0006, Cagra.0753s0034, Cagra.2374s0054, Cagra.2346s0015, Cagra.0418s0020, Cagra.1597s0004, Cagra.3706s0005, Cagra.0716s0072, Cagra.9568s0009, Cagra.1365s0001, Cagra.5120s0020, Cagra.6845s0021, Cagra.1561s0056, Cagra.2104s0031, Cagra.3527s0051, Cagra.6767s0001, Cagra.1850s0036, Cagra.0004s0027, Cagra.0891s0055, Cagra.2515s0033, Cagra.5013s0002, Cagra.0086s0001, Cagra.4091s0005, Cagra.0736s0002, Cagra.7993s0010,
Cagra.0007s0072, Cagra.15036s0066, Cagra.5588s0015, Cagra.4396s0038, Cagra.2897s0024, Cagra.2171s0015, Cagra.3356s0077, Cagra.1960s0008, Cagra.0084s0093, Cagra.1043s0018, Cagra.11220s0003, Cagra.0568s0170, Cagra.0824s0085, Cagra.11254s0005, Cagra.0799s0005, Cagra.1451s0009, Cagra.1642s0085, Cagra.9490s0012, Cagra.1671s0270, Cagra.0686s0023, Cagra.1642s0054, Cagra.1511s0007, Cagra.2515s0040, Cagra.0026s0070, Cagra.0026s0059,
Cagra.0013s0008, Cagra.1504s0007, Cagra.0888s0028, Cagra.1365s0110, Cagra.4395s0112, Cagra.0690s0009, Cagra.2961s0028, Cagra.3807s0039, Cagra.3802s0002, Cagra.13768s0010, Cagra.8111s0002, Cagra.4003s0048, Cagra.13726s0004, Cagra.2350s0041, Cagra.3181s0003, Cagra.2350s0036, Cagra.2584s0003, Cagra.1671s0145, Cagra.18779s0001, Cagra.4939s0002, Cagra.2662s0009, Cagra.2935s0007, Cagra.18459s0001, Cagra.1062s0025, Cagra.1671s0126,
Cagra.0147s0022, Cagra.2776s0019, Cagra.0534s0002, Cagra.4222s0006, Cagra.0077s0016, Cagra.0202s0034, Cagra.9801s0002, Cagra.1305s0004, Cagra.0686s0044, Cagra.13389s0005, Cagra.0926s0113, Cagra.3706s0023, Cagra.2007s0055, Cagra.1225s0006, Cagra.1561s0013, Cagra.9148s0001, Cagra.4698s0001, Cagra.1671s0041, Cagra.3519s0009, Cagra.1752s0003, Cagra.1036s0065, Cagra.4673s0002, Cagra.3285s0005, Cagra.0434s0025, Cagra.0338s0001,
Cagra.20869s0003, Cagra.1085s0041, Cagra.1372s0020, Cagra.8472s0006, Cagra.4085s0005, Cagra.0301s0108, Cagra.7053s0022, Cagra.1690s0002, Cagra.3704s0002, Cagra.8005s0020, Cagra.2236s0007, Cagra.5650s0001, Cagra.2350s0031, Cagra.8698s0001, Cagra.7365s0005, Cagra.4138s0007, Cagra.2186s0001

Regulon: Cagra.0906s0005 targets
